D-Amino acid metabolism - Rickettsia monacensis
KEGG pathway rmc00470
Organism: Rickettsia monacensis (Prokaryotes > Bacteria > Alphaproteobacteria > Rickettsia)
Genes are placed on KEGG's reference pathway by orthology. The organism may not use every step.
Class: Metabolism > Metabolism of other amino acids

[Reactions]
- L-Alanine <=> D-Alanine (R00401, EC 5.1.1.1). Catalysed by alanine racemase: alr (RMONA_01470).
- D-Alanine => D-Alanyl-D-alanine. ATP + 2 D-Alanine <=> ADP + Orthophosphate + D-Alanyl-D-alanine (R01150, EC 6.3.2.4). Catalysed by D-alanine-D-alanine ligase: ddlB (RMONA_04020).
- D-Glutamate => UDP-N-acetylmuramoyl-L-alanyl-D-glutamate. ATP + UDP-N-acetylmuramoyl-L-alanine + D-Glutamate <=> ADP + Orthophosphate + UDP-N-acetylmuramoyl-L-alanyl-D-glutamate (R02783, EC 6.3.2.9). Catalysed by UDP-N-acetylmuramoylalanine--D-glutamate ligase: murD (RMONA_05055).
- LL-2,6-Diaminoheptanedioate <=> meso-2,6-Diaminoheptanedioate (R02735, EC 5.1.1.7). Catalysed by diaminopimelate epimerase: dapF (RMONA_05090).
